Organism: Amborella trichopoda
Source: MapMan bin assignment (PLAZA 5.0)

Genes assigned to this bin (1):
- ATR0767G266

MapMan bin: Amino acid metabolism > biosynthesis > glutamate family > glutamate-derived amino acids > arginine > argininosuccinate lyase
Identifier: 4.1.1.1.2.4
Parent bin: Amino acid metabolism > biosynthesis > glutamate family > glutamate-derived amino acids > arginine
